Glycerophospholipid metabolism in Eggerthella lenta 1356FAA (part 2 of 2)
Subsystem of AGORA2 Eggerthella lenta 1356FAA, a genome-scale metabolic model of Eggerthella lenta 1356FAA, version 2.01. It holds 149 reactions and 48 genes.

76. isohexadecanoyl-1-acylglycerol-3-phosphate O-acyltransferase (ACOAAGPATI16), EC 2.3.1.51
   1-isohexadecanoyl-sn-glycerol 3-phosphate (14-methyl-pentadecanoyl, iso-C16) + fa6coa,Iso-C16:0 CoA Isohexadecanoyl-CoA -> Coenzyme A + proton + 1,2-diisohexadecanoyl-sn-glycerol 3-phosphate (14-methyl-pentadecanoyl, iso-C16)  (cytosol)
   Genes: Eggerthella_lenta_1356FAA.CDS.1507 or Eggerthella_lenta_1356FAA.CDS.502 or Eggerthella_lenta_1356FAA.CDS.1507_CDS or Eggerthella_lenta_1356FAA.CDS.502_CDS

77. isohexadecanoyl-phosphatidate cytidylyltransferase (DASYNI16), EC 2.7.7.41
   CTP + proton + 1,2-diisohexadecanoyl-sn-glycerol 3-phosphate (14-methyl-pentadecanoyl, iso-C16) -> CDP-1,2-diisohexadecanoylglycerol (14-methyl-pentadecanoyl, iso-C16) + Diphosphate  (cytosol)
   Genes: Eggerthella_lenta_1356FAA.CDS.2582_CDS or Eggerthella_lenta_1356FAA.CDS.2582

78. isohexadecanoyl-CDPdiacylglycerolsn-glycerol-3-phosphate 3-phosphatidyltransferase (PGSAI16), EC 2.7.8.5
   CDP-1,2-diisohexadecanoylglycerol (14-methyl-pentadecanoyl, iso-C16) + Glycerol 3-phosphate -> CMP + proton + Phosphatidylglycerophosphate (14-methylpentadecanoyl, iso-C16)  (cytosol)
   Genes: Eggerthella_lenta_1356FAA.CDS.2933_CDS or Eggerthella_lenta_1356FAA.CDS.2933

79. isoheptadecanoyl-glycerol-3-phosphate O-acyltransferase (G3PATI17), EC 2.3.1.15
   Glycerol 3-phosphate + fa11coa, Iso-C17:0 CoA Isoheptadecanoyl-CoA -> 1-isoheptadecanoyl-sn-glycerol 3-phosphate (15-methyl-hexadecanoyl, iso-C17) + Coenzyme A  (cytosol)
   Genes: (Eggerthella_lenta_1356FAA.CDS.468_CDS or Eggerthella_lenta_1356FAA.CDS.468) and (Eggerthella_lenta_1356FAA.CDS.498_CDS or Eggerthella_lenta_1356FAA.CDS.498)

80. isoheptadecanoyl-1-acylglycerol-3-phosphate O-acyltransferase (ACOAAGPATI17), EC 2.3.1.51
   1-isoheptadecanoyl-sn-glycerol 3-phosphate (15-methyl-hexadecanoyl, iso-C17) + fa11coa, Iso-C17:0 CoA Isoheptadecanoyl-CoA -> Coenzyme A + 1,2-diisoheptadecanoyl-sn-glycerol 3-phosphate (15-methyl-hexadecanoyl, iso-C17)  (cytosol)
   Genes: Eggerthella_lenta_1356FAA.CDS.502_CDS or Eggerthella_lenta_1356FAA.CDS.1507_CDS or Eggerthella_lenta_1356FAA.CDS.1507 or Eggerthella_lenta_1356FAA.CDS.502

81. isoheptadecanoyl-phosphatidate cytidylyltransferase (DASYNI17), EC 2.7.7.41
   CTP + proton + 1,2-diisoheptadecanoyl-sn-glycerol 3-phosphate (15-methyl-hexadecanoyl, iso-C17) -> CDP-1,2-diisoheptadecanoylglycerol (15-methyl-hexadecanoyl, iso-C17) + Diphosphate  (cytosol)
   Genes: Eggerthella_lenta_1356FAA.CDS.2582 or Eggerthella_lenta_1356FAA.CDS.2582_CDS

82. isoheptadecanoyl-CDPdiacylglycerolsn-glycerol-3-phosphate 3-phosphatidyltransferase (PGSAI17), EC 2.7.8.5
   CDP-1,2-diisoheptadecanoylglycerol (15-methyl-hexadecanoyl, iso-C17) + Glycerol 3-phosphate -> CMP + proton + Phosphatidylglycerophosphate (15-methyl-hexadecanoyl, iso-C17)  (cytosol)
   Genes: Eggerthella_lenta_1356FAA.CDS.2933_CDS or Eggerthella_lenta_1356FAA.CDS.2933

83. isoheptadecanoyl-Phosphatidylglycerophosphate phosphohydrolase (PGPPI17), EC 3.1.3.27
   Water + Phosphatidylglycerophosphate (15-methyl-hexadecanoyl, iso-C17) -> Phosphatidylglycerol (15-methyl-hexadecanoyl, iso-C17) + hydrogenphosphate  (cytosol)

84. isoheptadecanoyl-CDPdiacylglycerol-serine O-phosphatidyltransferase (PSSAI17), EC 2.7.8.8
   CDP-1,2-diisoheptadecanoylglycerol (15-methyl-hexadecanoyl, iso-C17) + L-serine -> CMP + proton + Phosphatidylserine (15-methyl-hexadecanoyl, iso-C17)  (cytosol)

85. isoheptadecanoyl-phosphatidylserine decarboxylase (PSDI17), EC 4.1.1.65
   proton + Phosphatidylserine (15-methyl-hexadecanoyl, iso-C17) -> Carbon dioxide + Phosphatidylethanolamine (15-methyl-hexadecanoyl, iso-C17)  (cytosol)

86. glycerol-3-phosphate cytidylyltransferase (G3PCT), EC 2.7.7.39
   CTP + Glycerol 3-phosphate + proton -> CDPglycerol + Diphosphate  (cytosol)

87. Glycerol-3-Phosphate Dehydrogenase (NAD) (G3PD1), EC 1.1.1.94
   Glycerol 3-phosphate + Nicotinamide adenine dinucleotide <-> Dihydroxyacetone phosphate + proton + Nicotinamide adenine dinucleotide - reduced  (cytosol)
   Genes: (Eggerthella_lenta_1356FAA.CDS.497_CDS or Eggerthella_lenta_1356FAA.CDS.497) or (Eggerthella_lenta_1356FAA.CDS.497 or Eggerthella_lenta_1356FAA.CDS.497_CDS)

88. Acyl-CoA:glycerone-phosphate O-acyltransferase (GPOAT)
   Acyl coenzyme A + Dihydroxyacetone phosphate <-> 1-acylglycerone 3-phosphate(2-) + Coenzyme A + proton  (cytosol)
   Genes: Eggerthella_lenta_1356FAA.CDS.1911 or Eggerthella_lenta_1356FAA.CDS.1911_CDS

89. glycerol-3-phosphate dehydrogenase (NADP) (G3PD2), EC 1.1.1.94
   Glycerol 3-phosphate + Nicotinamide adenine dinucleotide phosphate -> Dihydroxyacetone phosphate + proton + Nicotinamide adenine dinucleotide phosphate - reduced  (cytosol)
   Genes: (Eggerthella_lenta_1356FAA.CDS.497 or Eggerthella_lenta_1356FAA.CDS.497_CDS) or (Eggerthella_lenta_1356FAA.CDS.497 or Eggerthella_lenta_1356FAA.CDS.497_CDS)

90. Phosphatidylserine syntase (n-C18:0) (PSSA180), EC 2.7.8.8
   CDP-1,2-dioctadecanoylglycerol + L-serine -> CMP + proton + phosphatidylserine (dioctadecanoyl, n-C18:0)  (cytosol)

91. Phosphatidylserine decarboxylase (n-C18:0) (PSD180), EC 4.1.1.65
   proton + phosphatidylserine (dioctadecanoyl, n-C18:0) -> Carbon dioxide + phosphatidylethanolamine (dioctadecanoyl, n-C18:0)  (cytosol)

92. diacylglycerol kinase (n-C12:0) (DAGK120), EC 2.7.1.107
   1,2-Diacyl-sn-glycerol (didodecanoyl, n-C12:0) + ATP -> ADP + proton + 1,2-didodecanoyl-sn-glycerol 3-phosphate  (cytosol)
   Genes: Eggerthella_lenta_1356FAA.CDS.3000_CDS or Eggerthella_lenta_1356FAA.CDS.3000

93. diacylglycerol kinase (n-C14:0) (DAGK140), EC 2.7.1.107
   1,2-Diacyl-sn-glycerol (ditetradecanoyl, n-C14:0) + ATP -> ADP + proton + 1,2-ditetradecanoyl-sn-glycerol 3-phosphate  (cytosol)
   Genes: Eggerthella_lenta_1356FAA.CDS.3000 or Eggerthella_lenta_1356FAA.CDS.3000_CDS

94. diacylglycerol kinase (n-C14:1) (DAGK141), EC 2.7.1.107
   1,2-Diacyl-sn-glycerol (ditetradec-7-enoyl, n-C14:1) + ATP -> ADP + proton + 1,2-ditetradec-7-enoyl-sn-glycerol 3-phosphate  (cytosol)
   Genes: Eggerthella_lenta_1356FAA.CDS.3000 or Eggerthella_lenta_1356FAA.CDS.3000_CDS

95. diacylglycerol kinase (n-C16:0) (DAGK160), EC 2.7.1.107
   1,2-Diacyl-sn-glycerol (dihexadecanoyl, n-C16:0) + ATP -> ADP + proton + 1,2-dihexadecanoyl-sn-glycerol 3-phosphate  (cytosol)
   Genes: Eggerthella_lenta_1356FAA.CDS.3000 or Eggerthella_lenta_1356FAA.CDS.3000_CDS

96. diacylglycerol kinase (n-C16:1) (DAGK161), EC 2.7.1.107
   1,2-Diacyl-sn-glycerol (dihexadec-9-enoyl, n-C16:1) + ATP -> ADP + proton + 1,2-dihexadec-9-enoyl-sn-glycerol 3-phosphate  (cytosol)
   Genes: Eggerthella_lenta_1356FAA.CDS.3000 or Eggerthella_lenta_1356FAA.CDS.3000_CDS

97. diacylglycerol kinase (n-C18:0) (DAGK180), EC 2.7.1.107
   1,2-Diacyl-sn-glycerol (dioctadecanoyl, n-C18:0) + ATP -> ADP + proton + 1,2-dioctadecanoyl-sn-glycerol 3-phosphate  (cytosol)
   Genes: Eggerthella_lenta_1356FAA.CDS.3000 or Eggerthella_lenta_1356FAA.CDS.3000_CDS

98. diacylglycerol kinase (n-C18:1) (DAGK181), EC 2.7.1.107
   1,2-Diacyl-sn-glycerol (dioctadec-11-enoyl, n-C18:1) + ATP -> ADP + proton + 1,2-dioctadec-11-enoyl-sn-glycerol 3-phosphate  (cytosol)
   Genes: Eggerthella_lenta_1356FAA.CDS.3000_CDS or Eggerthella_lenta_1356FAA.CDS.3000

99. dihydroxyacetone kinase (DHAK), EC 2.7.1.29
   ATP + glycerone -> ADP + Dihydroxyacetone phosphate + proton  (cytosol)
   Genes: (Eggerthella_lenta_1356FAA.CDS.621 or Eggerthella_lenta_1356FAA.CDS.621_CDS) or (Eggerthella_lenta_1356FAA.CDS.620_CDS or Eggerthella_lenta_1356FAA.CDS.620) or (Eggerthella_lenta_1356FAA.CDS.53_CDS or Eggerthella_lenta_1356FAA.CDS.53)

100. Ethanolamine-Phosphate Cytidylyltransferase (EPCTX), EC 2.7.7.14
   (2-Aminoethyl)phosphonate + CTP + proton -> CMP-2-aminoethylphosphonate + Diphosphate  (cytosol)
   Genes: Eggerthella_lenta_1356FAA.CDS.69 or Eggerthella_lenta_1356FAA.CDS.69_CDS

101. Glycerophosphodiester Phosphodiesterase (Glycerophosphocholine) (GPDDA1), EC 3.1.4.2, 3.1.4.46
   sn-Glycero-3-phosphocholine + Water -> Choline + Glycerol 3-phosphate + proton  (cytosol)
   Genes: Eggerthella_lenta_1356FAA.CDS.2740_CDS or Eggerthella_lenta_1356FAA.CDS.2740

102. Choline dehydrogenase (NADP) (CHOLDH)
   Choline + Nicotinamide adenine dinucleotide phosphate <-> betaine aldehyde + proton + Nicotinamide adenine dinucleotide phosphate - reduced  (cytosol)
   Genes: Eggerthella_lenta_1356FAA.CDS.2590 or Eggerthella_lenta_1356FAA.CDS.2590_CDS

103. anteisoheptadecanoyl-Diacylglycerol kinase (IAHDGK), EC 2.7.1.107
   1,2-Dianteisoheptadecanoyl-sn-glycerol + ATP -> ADP + proton + 1,2-dianteisoheptadecanoyl-sn-glycerol 3-phosphate (14-methyl-hexadecanoyl, anteiso-C17)  (cytosol)
   Genes: Eggerthella_lenta_1356FAA.CDS.3000_CDS or Eggerthella_lenta_1356FAA.CDS.3000

104. anteisopentadecanoyl-Diacylglycerol kinase (IAPDGK), EC 2.7.1.107
   1,2-Dianteisopentadecanoyl-sn-glycerol + ATP -> ADP + proton + 1,2-dianteisopentadecanoyl-sn-glycerol 3-phosphate (12-methyl-tetradecanoyl, anteiso-C15)  (cytosol)
   Genes: Eggerthella_lenta_1356FAA.CDS.3000 or Eggerthella_lenta_1356FAA.CDS.3000_CDS

105. isoheptadecanoyl-Diacylglycerol kinase (IHDGK), EC 2.7.1.107
   1,2-Diisoheptadecanoyl-sn-glycerol + ATP -> ADP + proton + 1,2-diisoheptadecanoyl-sn-glycerol 3-phosphate (15-methyl-hexadecanoyl, iso-C17)  (cytosol)
   Genes: Eggerthella_lenta_1356FAA.CDS.3000_CDS or Eggerthella_lenta_1356FAA.CDS.3000

106. isohexadecanoyl-Diacylglycerol kinase (IHXDGK), EC 2.7.1.107
   1,2-Diisohexadecanoyl-sn-glycerol + ATP -> ADP + proton + 1,2-diisohexadecanoyl-sn-glycerol 3-phosphate (14-methyl-pentadecanoyl, iso-C16)  (cytosol)
   Genes: Eggerthella_lenta_1356FAA.CDS.3000_CDS or Eggerthella_lenta_1356FAA.CDS.3000

107. isopentadecanoyl-Diacylglycerol kinase (IPDGK), EC 2.7.1.107
   1,2-Diisopentadecanoyl-sn-glycerol + ATP -> ADP + proton + 1,2-diisopentadecanoyl-sn-glycerol 3-phosphate (13-methyl-tetradecanoyl, iso-C15)  (cytosol)
   Genes: Eggerthella_lenta_1356FAA.CDS.3000_CDS or Eggerthella_lenta_1356FAA.CDS.3000

108. isotetradecanoyl-Diacylglycerol kinase (ITDGK), EC 2.7.1.107
   1,2-Diisotetradecanoyl-sn-glycerol + ATP -> ADP + proton + 1,2-diisotetradecanoyl-sn-glycerol 3-phosphate (12-methyl-tridecanoyl, iso-C14)  (cytosol)
   Genes: Eggerthella_lenta_1356FAA.CDS.3000_CDS or Eggerthella_lenta_1356FAA.CDS.3000

109. Lysolecithin 2,3-acylmutase (LPCHOL23AM)
   2-Acyl-Sn-Glycero-3-Phosphocholine <-> lysophosphatidylcholine  (cytosol)
   Genes: Eggerthella_lenta_1356FAA.CDS.1450_CDS or Eggerthella_lenta_1356FAA.CDS.2462_CDS or Eggerthella_lenta_1356FAA.CDS.2462 or Eggerthella_lenta_1356FAA.CDS.1450

110. Lysophospholipase L1 (2-acylglycerophosphoethanolamine, n-C12:0) (LPLIPAL1E120), EC 3.1.1.5
   1-Acyl-sn-glycero-3-phosphoethanolamine (n-C12:0) + Water -> laurate + sn-Glycero-3-phosphoethanolamine + proton  (cytosol)
   Genes: Eggerthella_lenta_1356FAA.CDS.2734_CDS or Eggerthella_lenta_1356FAA.CDS.828_CDS or Eggerthella_lenta_1356FAA.CDS.2734 or Eggerthella_lenta_1356FAA.CDS.828

111. Glycerophosphodiester phosphodiesterase (Glycerophosphoethanolamine) (GPDDA2), EC 3.1.4.46
   sn-Glycero-3-phosphoethanolamine + Water -> Ethanolamine + Glycerol 3-phosphate + proton  (cytosol)
   Genes: Eggerthella_lenta_1356FAA.CDS.2740 or Eggerthella_lenta_1356FAA.CDS.2740_CDS

112. Lysophospholipase L1 (2-acylglycerophosphoethanolamine, n-C14:0) (LPLIPAL1E140), EC 3.1.1.5
   1-Acyl-sn-glycero-3-phosphoethanolamine (n-C14:0) + Water -> sn-Glycero-3-phosphoethanolamine + proton + tetradecanoate (n-C14:0)  (cytosol)
   Genes: Eggerthella_lenta_1356FAA.CDS.2734_CDS or Eggerthella_lenta_1356FAA.CDS.828_CDS or Eggerthella_lenta_1356FAA.CDS.2734 or Eggerthella_lenta_1356FAA.CDS.828

113. Lysophospholipase L1 (2-acylglycerophosphoethanolamine, n-C14:1) (LPLIPAL1E141), EC 3.1.1.5
   1-Acyl-sn-glycero-3-phosphoethanolamine (n-C14:1) + Water -> sn-Glycero-3-phosphoethanolamine + proton + tetradecenoate (n-C14:1)  (cytosol)
   Genes: Eggerthella_lenta_1356FAA.CDS.828 or Eggerthella_lenta_1356FAA.CDS.2734 or Eggerthella_lenta_1356FAA.CDS.828_CDS or Eggerthella_lenta_1356FAA.CDS.2734_CDS

114. Lysophospholipase L1 (2-acylglycerophosphoethanolamine, n-C16:0) (LPLIPAL1E160), EC 3.1.1.5
   1-Acyl-sn-glycero-3-phosphoethanolamine (n-C16:0) + Water -> sn-Glycero-3-phosphoethanolamine + proton + Hexadecanoate (n-C16:0)  (cytosol)
   Genes: Eggerthella_lenta_1356FAA.CDS.2734 or Eggerthella_lenta_1356FAA.CDS.828_CDS or Eggerthella_lenta_1356FAA.CDS.2734_CDS or Eggerthella_lenta_1356FAA.CDS.828

115. Lysophospholipase L1 (2-acylglycerophosphoethanolamine, n-C16:1) (LPLIPAL1E161), EC 3.1.1.5
   1-Acyl-sn-glycero-3-phosphoethanolamine (n-C16:1) + Water -> sn-Glycero-3-phosphoethanolamine + proton + Hexadecenoate (n-C16:1)  (cytosol)
   Genes: Eggerthella_lenta_1356FAA.CDS.828 or Eggerthella_lenta_1356FAA.CDS.2734 or Eggerthella_lenta_1356FAA.CDS.828_CDS or Eggerthella_lenta_1356FAA.CDS.2734_CDS

116. Lysophospholipase L1 (2-acylglycerophosphoethanolamine, n-C18:0) (LPLIPAL1E180), EC 3.1.1.5
   1-Acyl-sn-glycero-3-phosphoethanolamine (n-C18:0) + Water -> sn-Glycero-3-phosphoethanolamine + proton + octadecanoate (n-C18:0)  (cytosol)
   Genes: Eggerthella_lenta_1356FAA.CDS.828_CDS or Eggerthella_lenta_1356FAA.CDS.2734 or Eggerthella_lenta_1356FAA.CDS.2734_CDS or Eggerthella_lenta_1356FAA.CDS.828

117. Lysophospholipase L1 (2-acylglycerophosphoethanolamine, n-C18:1) (LPLIPAL1E181), EC 3.1.1.5
   1-Acyl-sn-glycero-3-phosphoethanolamine (n-C18:1) + Water -> sn-Glycero-3-phosphoethanolamine + proton + octadecenoate (n-C18:1)  (cytosol)
   Genes: Eggerthella_lenta_1356FAA.CDS.2734_CDS or Eggerthella_lenta_1356FAA.CDS.828_CDS or Eggerthella_lenta_1356FAA.CDS.2734 or Eggerthella_lenta_1356FAA.CDS.828

118. Lysophospholipase L1 (2-acylglycerophosphoglycerol, n-C12:0) (LPLIPAL1G120), EC 3.1.1.5
   1-Acyl-sn-glycero-3-phosphoglycerol (n-C12:0) + Water -> laurate + Glycerophosphoglycerol + proton  (cytosol)
   Genes: Eggerthella_lenta_1356FAA.CDS.2734_CDS or Eggerthella_lenta_1356FAA.CDS.2734 or Eggerthella_lenta_1356FAA.CDS.828_CDS or Eggerthella_lenta_1356FAA.CDS.828

119. Glycerophosphodiester phosphodiesterase (Glycerophosphoglycerol) (GPDDA4), EC 3.1.4.46
   Glycerophosphoglycerol + Water -> Glycerol 3-phosphate + Glycerol + proton  (cytosol)
   Genes: Eggerthella_lenta_1356FAA.CDS.2740_CDS or Eggerthella_lenta_1356FAA.CDS.2740

120. Lysophospholipase L1 (2-acylglycerophosphoglycerol, n-C14:0) (LPLIPAL1G140), EC 3.1.1.5
   1-Acyl-sn-glycero-3-phosphoglycerol (n-C14:0) + Water -> Glycerophosphoglycerol + proton + tetradecanoate (n-C14:0)  (cytosol)
   Genes: Eggerthella_lenta_1356FAA.CDS.828 or Eggerthella_lenta_1356FAA.CDS.2734_CDS or Eggerthella_lenta_1356FAA.CDS.828_CDS or Eggerthella_lenta_1356FAA.CDS.2734

121. Lysophospholipase L1 (2-acylglycerophosphoglycerol, n-C14:1) (LPLIPAL1G141), EC 3.1.1.5
   1-Acyl-sn-glycero-3-phosphoglycerol (n-C14:1) + Water -> Glycerophosphoglycerol + proton + tetradecenoate (n-C14:1)  (cytosol)
   Genes: Eggerthella_lenta_1356FAA.CDS.828 or Eggerthella_lenta_1356FAA.CDS.2734_CDS or Eggerthella_lenta_1356FAA.CDS.828_CDS or Eggerthella_lenta_1356FAA.CDS.2734

122. Lysophospholipase L1 (2-acylglycerophosphoglycerol, n-C16:0) (LPLIPAL1G160), EC 3.1.1.5
   1-Acyl-sn-glycero-3-phosphoglycerol (n-C16:0) + Water -> Glycerophosphoglycerol + proton + Hexadecanoate (n-C16:0)  (cytosol)
   Genes: Eggerthella_lenta_1356FAA.CDS.828 or Eggerthella_lenta_1356FAA.CDS.2734 or Eggerthella_lenta_1356FAA.CDS.828_CDS or Eggerthella_lenta_1356FAA.CDS.2734_CDS

123. Lysophospholipase L1 (2-acylglycerophosphoglycerol, n-C16:1) (LPLIPAL1G161), EC 3.1.1.5
   1-Acyl-sn-glycero-3-phosphoglycerol (n-C16:1) + Water -> Glycerophosphoglycerol + proton + Hexadecenoate (n-C16:1)  (cytosol)
   Genes: Eggerthella_lenta_1356FAA.CDS.2734_CDS or Eggerthella_lenta_1356FAA.CDS.2734 or Eggerthella_lenta_1356FAA.CDS.828_CDS or Eggerthella_lenta_1356FAA.CDS.828

124. Lysophospholipase L1 (2-acylglycerophosphoglycerol, n-C18:0) (LPLIPAL1G180), EC 3.1.1.5
   1-Acyl-sn-glycero-3-phosphoglycerol (n-C18:0) + Water -> Glycerophosphoglycerol + proton + octadecanoate (n-C18:0)  (cytosol)
   Genes: Eggerthella_lenta_1356FAA.CDS.2734_CDS or Eggerthella_lenta_1356FAA.CDS.2734 or Eggerthella_lenta_1356FAA.CDS.828_CDS or Eggerthella_lenta_1356FAA.CDS.828

125. Lysophospholipase L1 (2-acylglycerophosphoglycerol, n-C18:1) (LPLIPAL1G181), EC 3.1.1.5
   1-Acyl-sn-glycero-3-phosphoglycerol (n-C18:1) + Water -> Glycerophosphoglycerol + proton + octadecenoate (n-C18:1)  (cytosol)
   Genes: Eggerthella_lenta_1356FAA.CDS.2734 or Eggerthella_lenta_1356FAA.CDS.828_CDS or Eggerthella_lenta_1356FAA.CDS.2734_CDS or Eggerthella_lenta_1356FAA.CDS.828

126. Lysophospholipase L2 (2-acylglycerophosphotidate, n-C12:0) (LPLIPAL2A120), EC 3.1.1.5
   2-dodecanoyl-sn-glycerol 3-phosphate + Water -> laurate + Glycerol 3-phosphate + 2 proton  (cytosol)
   Genes: Eggerthella_lenta_1356FAA.CDS.2734_CDS or Eggerthella_lenta_1356FAA.CDS.2734 or Eggerthella_lenta_1356FAA.CDS.828_CDS or Eggerthella_lenta_1356FAA.CDS.828

127. Lysophospholipase L2 (2-acylglycerophosphotidate, n-C14:0) (LPLIPAL2A140), EC 3.1.1.5
   2-tetradecanoyl-sn-glycerol 3-phosphate + Water -> Glycerol 3-phosphate + 2 proton + tetradecanoate (n-C14:0)  (cytosol)
   Genes: Eggerthella_lenta_1356FAA.CDS.2734 or Eggerthella_lenta_1356FAA.CDS.828_CDS or Eggerthella_lenta_1356FAA.CDS.2734_CDS or Eggerthella_lenta_1356FAA.CDS.828

128. Lysophospholipase L2 (2-acylglycerophosphotidate, n-C14:1) (LPLIPAL2A141), EC 3.1.1.5
   2-tetradec-7-enoyl-sn-glycerol 3-phosphate + Water -> Glycerol 3-phosphate + 2 proton + tetradecenoate (n-C14:1)  (cytosol)
   Genes: Eggerthella_lenta_1356FAA.CDS.828_CDS or Eggerthella_lenta_1356FAA.CDS.2734 or Eggerthella_lenta_1356FAA.CDS.2734_CDS or Eggerthella_lenta_1356FAA.CDS.828

129. Lysophospholipase L2 (2-acylglycerophosphotidate, n-C16:0) (LPLIPAL2A160), EC 3.1.1.5
   2-hexadecanoyl-sn-glycerol 3-phosphate + Water -> Glycerol 3-phosphate + 2 proton + Hexadecanoate (n-C16:0)  (cytosol)
   Genes: Eggerthella_lenta_1356FAA.CDS.828 or Eggerthella_lenta_1356FAA.CDS.2734 or Eggerthella_lenta_1356FAA.CDS.828_CDS or Eggerthella_lenta_1356FAA.CDS.2734_CDS

130. Lysophospholipase L2 (2-acylglycerophosphotidate, n-C16:1) (LPLIPAL2A161), EC 3.1.1.5
   2-hexadec-9-enoyl-sn-glycerol 3-phosphate + Water -> Glycerol 3-phosphate + 2 proton + Hexadecenoate (n-C16:1)  (cytosol)
   Genes: Eggerthella_lenta_1356FAA.CDS.2734 or Eggerthella_lenta_1356FAA.CDS.828_CDS or Eggerthella_lenta_1356FAA.CDS.2734_CDS or Eggerthella_lenta_1356FAA.CDS.828

131. Lysophospholipase L2 (2-acylglycerophosphotidate, n-C18:0) (LPLIPAL2A180), EC 3.1.1.5
   2-octadecanoyl-sn-glycerol 3-phosphate + Water -> Glycerol 3-phosphate + 2 proton + octadecanoate (n-C18:0)  (cytosol)
   Genes: Eggerthella_lenta_1356FAA.CDS.2734_CDS or Eggerthella_lenta_1356FAA.CDS.2734 or Eggerthella_lenta_1356FAA.CDS.828_CDS or Eggerthella_lenta_1356FAA.CDS.828

132. Lysophospholipase L2 (2-acylglycerophosphotidate, n-C18:1) (LPLIPAL2A181), EC 3.1.1.5
   2-octadec-11-enoyl-sn-glycerol 3-phosphate + Water -> Glycerol 3-phosphate + 2 proton + octadecenoate (n-C18:1)  (cytosol)
   Genes: Eggerthella_lenta_1356FAA.CDS.828 or Eggerthella_lenta_1356FAA.CDS.2734 or Eggerthella_lenta_1356FAA.CDS.828_CDS or Eggerthella_lenta_1356FAA.CDS.2734_CDS

133. Lysophospholipase L2 (2-acylglycerophosphoethanolamine, n-C12:0) (LPLIPAL2E120), EC 3.1.1.5
   2-Acyl-sn-glycero-3-phosphoethanolamine (n-C12:0) + Water -> laurate + sn-Glycero-3-phosphoethanolamine + proton  (cytosol)
   Genes: Eggerthella_lenta_1356FAA.CDS.828 or Eggerthella_lenta_1356FAA.CDS.2734 or Eggerthella_lenta_1356FAA.CDS.828_CDS or Eggerthella_lenta_1356FAA.CDS.2734_CDS

134. Lysophospholipase L2 (2-acylglycerophosphoethanolamine, n-C14:0) (LPLIPAL2E140), EC 3.1.1.5
   2-Acyl-sn-glycero-3-phosphoethanolamine (n-C14:0) + Water -> sn-Glycero-3-phosphoethanolamine + proton + tetradecanoate (n-C14:0)  (cytosol)
   Genes: Eggerthella_lenta_1356FAA.CDS.828 or Eggerthella_lenta_1356FAA.CDS.828_CDS or Eggerthella_lenta_1356FAA.CDS.2734 or Eggerthella_lenta_1356FAA.CDS.2734_CDS

135. Lysophospholipase L2 (2-acylglycerophosphoethanolamine, n-C14:1) (LPLIPAL2E141), EC 3.1.1.5
   2-Acyl-sn-glycero-3-phosphoethanolamine (n-C14:1) + Water -> sn-Glycero-3-phosphoethanolamine + proton + tetradecenoate (n-C14:1)  (cytosol)
   Genes: Eggerthella_lenta_1356FAA.CDS.828_CDS or Eggerthella_lenta_1356FAA.CDS.2734 or Eggerthella_lenta_1356FAA.CDS.2734_CDS or Eggerthella_lenta_1356FAA.CDS.828

136. Lysophospholipase L2 (2-acylglycerophosphoethanolamine, n-C16:0) (LPLIPAL2E160), EC 3.1.1.5
   2-Acyl-sn-glycero-3-phosphoethanolamine (n-C16:0) + Water -> sn-Glycero-3-phosphoethanolamine + proton + Hexadecanoate (n-C16:0)  (cytosol)
   Genes: Eggerthella_lenta_1356FAA.CDS.2734 or Eggerthella_lenta_1356FAA.CDS.828_CDS or Eggerthella_lenta_1356FAA.CDS.2734_CDS or Eggerthella_lenta_1356FAA.CDS.828

137. Lysophospholipase L2 (2-acylglycerophosphoethanolamine, n-C16:1) (LPLIPAL2E161), EC 3.1.1.5
   2-Acyl-sn-glycero-3-phosphoethanolamine (n-C16:1) + Water -> sn-Glycero-3-phosphoethanolamine + proton + Hexadecenoate (n-C16:1)  (cytosol)
   Genes: Eggerthella_lenta_1356FAA.CDS.2734_CDS or Eggerthella_lenta_1356FAA.CDS.2734 or Eggerthella_lenta_1356FAA.CDS.828_CDS or Eggerthella_lenta_1356FAA.CDS.828

138. Lysophospholipase L2 (2-acylglycerophosphoethanolamine, n-C18:0) (LPLIPAL2E180), EC 3.1.1.5
   2-Acyl-sn-glycero-3-phosphoethanolamine (n-C18:0) + Water -> sn-Glycero-3-phosphoethanolamine + proton + octadecanoate (n-C18:0)  (cytosol)
   Genes: Eggerthella_lenta_1356FAA.CDS.828 or Eggerthella_lenta_1356FAA.CDS.2734_CDS or Eggerthella_lenta_1356FAA.CDS.2734 or Eggerthella_lenta_1356FAA.CDS.828_CDS

139. Lysophospholipase L2 (2-acylglycerophosphoethanolamine, n-C18:1) (LPLIPAL2E181), EC 3.1.1.5
   2-Acyl-sn-glycero-3-phosphoethanolamine (n-C18:1) + Water -> sn-Glycero-3-phosphoethanolamine + proton + octadecenoate (n-C18:1)  (cytosol)
   Genes: Eggerthella_lenta_1356FAA.CDS.2734 or Eggerthella_lenta_1356FAA.CDS.828_CDS or Eggerthella_lenta_1356FAA.CDS.2734_CDS or Eggerthella_lenta_1356FAA.CDS.828

140. Lysophospholipase L2 (2-acylglycerophosphoglycerol, n-C12:0) (LPLIPAL2G120), EC 3.1.1.5
   2-Acyl-sn-glycero-3-phosphoglycerol (n-C12:0) + Water -> laurate + Glycerophosphoglycerol + proton  (cytosol)
   Genes: Eggerthella_lenta_1356FAA.CDS.828 or Eggerthella_lenta_1356FAA.CDS.2734_CDS or Eggerthella_lenta_1356FAA.CDS.2734 or Eggerthella_lenta_1356FAA.CDS.828_CDS

141. Lysophospholipase L2 (2-acylglycerophosphoglycerol, n-C14:0) (LPLIPAL2G140), EC 3.1.1.5
   2-Acyl-sn-glycero-3-phosphoglycerol (n-C14:0) + Water -> Glycerophosphoglycerol + proton + tetradecanoate (n-C14:0)  (cytosol)
   Genes: Eggerthella_lenta_1356FAA.CDS.2734_CDS or Eggerthella_lenta_1356FAA.CDS.2734 or Eggerthella_lenta_1356FAA.CDS.828_CDS or Eggerthella_lenta_1356FAA.CDS.828

142. Lysophospholipase L2 (2-acylglycerophosphoglycerol, n-C14:1) (LPLIPAL2G141), EC 3.1.1.5
   2-Acyl-sn-glycero-3-phosphoglycerol (n-C14:1) + Water -> Glycerophosphoglycerol + proton + tetradecenoate (n-C14:1)  (cytosol)
   Genes: Eggerthella_lenta_1356FAA.CDS.828 or Eggerthella_lenta_1356FAA.CDS.828_CDS or Eggerthella_lenta_1356FAA.CDS.2734 or Eggerthella_lenta_1356FAA.CDS.2734_CDS

143. Lysophospholipase L2 (2-acylglycerophosphoglycerol, n-C16:0) (LPLIPAL2G160), EC 3.1.1.5
   2-Acyl-sn-glycero-3-phosphoglycerol (n-C16:0) + Water -> Glycerophosphoglycerol + proton + Hexadecanoate (n-C16:0)  (cytosol)
   Genes: Eggerthella_lenta_1356FAA.CDS.828 or Eggerthella_lenta_1356FAA.CDS.828_CDS or Eggerthella_lenta_1356FAA.CDS.2734 or Eggerthella_lenta_1356FAA.CDS.2734_CDS

144. Lysophospholipase L2 (2-acylglycerophosphoglycerol, n-C16:1) (LPLIPAL2G161), EC 3.1.1.5
   2-Acyl-sn-glycero-3-phosphoglycerol (n-C16:1) + Water -> Glycerophosphoglycerol + proton + Hexadecenoate (n-C16:1)  (cytosol)
   Genes: Eggerthella_lenta_1356FAA.CDS.2734_CDS or Eggerthella_lenta_1356FAA.CDS.2734 or Eggerthella_lenta_1356FAA.CDS.828_CDS or Eggerthella_lenta_1356FAA.CDS.828

145. Lysophospholipase L2 (2-acylglycerophosphoglycerol, n-C18:0) (LPLIPAL2G180), EC 3.1.1.5
   2-Acyl-sn-glycero-3-phosphoglycerol (n-C18:0) + Water -> Glycerophosphoglycerol + proton + octadecanoate (n-C18:0)  (cytosol)
   Genes: Eggerthella_lenta_1356FAA.CDS.2734_CDS or Eggerthella_lenta_1356FAA.CDS.828_CDS or Eggerthella_lenta_1356FAA.CDS.2734 or Eggerthella_lenta_1356FAA.CDS.828

146. Lysophospholipase L2 (2-acylglycerophosphoglycerol, n-C18:1) (LPLIPAL2G181), EC 3.1.1.5
   2-Acyl-sn-glycero-3-phosphoglycerol (n-C18:1) + Water -> Glycerophosphoglycerol + proton + octadecenoate (n-C18:1)  (cytosol)
   Genes: Eggerthella_lenta_1356FAA.CDS.828_CDS or Eggerthella_lenta_1356FAA.CDS.2734 or Eggerthella_lenta_1356FAA.CDS.2734_CDS or Eggerthella_lenta_1356FAA.CDS.828

147. CTP:N-methylethanolamine-phosphate cytidylyltransferase (MEAPCT)
   N-methylethanolaminium phosphate(1-) + CTP + proton <-> CDP-N-methylethanolamine + Diphosphate  (cytosol)
   Genes: Eggerthella_lenta_1356FAA.CDS.2428 or Eggerthella_lenta_1356FAA.CDS.24_CDS or Eggerthella_lenta_1356FAA.CDS.24 or Eggerthella_lenta_1356FAA.CDS.2428_CDS

148. Phosphoethanolamine Cytidyltransferase (PETHCT), EC 2.7.7.14
   CTP + O-phosphonatoethanaminium(1-) + proton -> CDP-ethanolamine(1-) + Diphosphate  (cytosol)
   Genes: Eggerthella_lenta_1356FAA.CDS.69 or Eggerthella_lenta_1356FAA.CDS.69_CDS

149. Alkyl Acylglycerol Phosphoethanolamine Transferase (AGLPET)
   1-alkyl 2-acylglycerol + CDP-ethanolamine(1-) + proton -> 1-alkyl 2-acylglycerol 3-phosphoethanolamine + CMP + Water  (cytosol)
   Genes: Eggerthella_lenta_1356FAA.CDS.2267_CDS or Eggerthella_lenta_1356FAA.CDS.2267